Organism: Phascolarctos cinereus. Proteins placed by automatic annotation (unreviewed entries).

Member: aminocarboxymuconate-semialdehyde decarboxylase (EC 4.1.1.45). Genes: ACMSD (A0A6P5M337)
  (2Z,4Z)-2-amino-3-carboxymuconate 6-semialdehyde + H(+) = 2-aminomuconate 6-semialdehyde + CO2 [RHEA:16557]

Pathway: quinolate metabolism (secondary metabolite metabolism) in Phascolarctos cinereus.
